MapMan bin: Protein biosynthesis > translation elongation > eEF1 aminoacyl-tRNA binding factor activity > eEF1B eEF1A-GDP-recycling complex > component eEF1B-beta/-delta
Species: Tarenaya hassleriana
Database: MapMan bin assignment (PLAZA 5.0)
Identifier: 17.5.1.2.1
Parent bin: Protein biosynthesis > translation elongation > eEF1 aminoacyl-tRNA binding factor activity > eEF1B eEF1A-GDP-recycling complex

Genes assigned to this bin (6):
THA.LOC104800475, THA.LOC104804253, THA.LOC104807480, THA.LOC104816957, THA.LOC104819764, THA.LOC109116768
